Organism: Amniculicola lignicola CBS 123094. Proteins placed by automatic annotation (unreviewed entries).

Sub-pathway: (S)-3-hydroxy-3-methylglutaryl-CoA from 3-isovaleryl-CoA
Step 2 of 3: methylcrotonoyl-CoA carboxylase (EC 6.4.1.4). Genes: P154DRAFT_494432 (A0A6A5WN65)
  3-methylbut-2-enoyl-CoA + hydrogencarbonate + ATP = 3-methyl-(2E)-glutaconyl-CoA + ADP + phosphate + H(+) [RHEA:13589]

Not placed at a step:
Member: propionyl-CoA carboxylase (EC 6.4.1.3). Genes: P154DRAFT_495182 (A0A6A5W9A3)
  propanoyl-CoA + hydrogencarbonate + ATP = (S)-methylmalonyl-CoA + ADP + phosphate + H(+) [RHEA:23720]
  butanoyl-CoA + hydrogencarbonate + ATP = (2S)-ethylmalonyl-CoA + ADP + phosphate + H(+) [RHEA:59520]

Pathway: L-leucine degradation (amino-acid degradation) in Amniculicola lignicola CBS 123094.
